Tetrahydrofolylpolyglutamate biosynthesis in Pochonia chlamydosporia 170

Class: Cofactor biosynthesis. Proteins placed by automatic annotation (unreviewed entries).

Member: tetrahydrofolate synthase (EC 6.3.2.17). Genes: VFPPC_08456 (A0A179FN35), VFPPC_08455 (A0A179FPI4)
  (6S)-5,6,7,8-tetrahydrofolyl-(gamma-L-Glu)(n) + L-glutamate + ATP = (6S)-5,6,7,8-tetrahydrofolyl-(gamma-L-Glu)(n+1) + ADP + phosphate + H(+) [RHEA:10580]
Other members. Genes: VFPPC_09371 (A0A179F7Z4)
